Organism: Halosegnis rubeus. Proteins placed by automatic annotation (unreviewed entries).

Other members. Genes: DM867_12790 (A0A5N5U6K3), DM867_06040 (A0A5N5U7S9)

Pathway: protein glycosylation (protein modification) in Halosegnis rubeus.
